Pathway: Arginine biosynthesis - Dactylococcopsis salina
KEGG pathway dsl00220
Organism: Dactylococcopsis salina (Prokaryotes > Bacteria > Cyanobacteriota > Dactylococcopsis)
Projected from a reference pathway through KEGG orthologs, so not all of it need apply to this organism.
Only part of this genome's gene assignments is listed here.
Class: Metabolism > Amino acid metabolism

[Reactions]
- N-Acetyl-L-glutamate 5-semialdehyde => N-Acetylornithine. N-Acetylornithine + 2-Oxoglutarate <=> N-Acetyl-L-glutamate 5-semialdehyde + L-Glutamate (R02283, EC 2.6.1.11). Catalysed by acetylornithine/N-succinyldiaminopimelate aminotransferase: Dacsa_0803.
- Ammonia => L-Glutamine. ATP + L-Glutamate + Ammonia <=> ADP + Orthophosphate + L-Glutamine (R00253, EC 6.3.1.2). Catalysed by glutamine synthetase: Dacsa_1565.
- L-Glutamine => Carbamoyl phosphate. 2 ATP + L-Glutamine + HCO3- + H2O <=> 2 ADP + Orthophosphate + L-Glutamate + Carbamoyl phosphate (R00575, EC 6.3.5.5). Catalysed by carbamoyl-phosphate synthase large subunit: Dacsa_0548.
- L-Glutamate <=> Ammonia. L-Glutamate + NADP+ + H2O <=> 2-Oxoglutarate + Ammonia + NADPH + H+ (R00248, EC 1.4.1.4). Catalysed by glutamate dehydrogenase (NADP+): Dacsa_2596.
- L-Glutamine => Ammonia. L-Glutamine + H2O <=> L-Glutamate + Ammonia (R00256, EC 3.5.1.2, 6.3.5.5). Catalysed by carbamoyl-phosphate synthase large subunit: Dacsa_0548; phosphoribosylformylglycinamidine synthase subunit PurQ / glutaminase: Dacsa_0453.
- Urea => Ammonia + HCO3-. Urea + 2 H2O <=> HCO3- + 2 Ammonia (R13420, EC 3.5.1.5). Catalysed by urease subunit alpha: Dacsa_1611; urease subunit beta: Dacsa_1330.

[Modules complete in this genome]
- Ornithine biosynthesis, glutamate => ornithine (M00028)
